Organism: Pseudo-nitzschia multistriata. Proteins placed by automatic annotation (unreviewed entries).

Other members. Genes: PSNMU_V1.4_AUG-EV-PASAV3_0064170 (A0A448ZBQ4), PSNMU_V1.4_AUG-EV-PASAV3_0102470 (A0A448ZMD3)

Pathway: nitrogen metabolism (energy metabolism) in Pseudo-nitzschia multistriata.
